GMP biosynthesis in Magnetofaba australis IT-1

Class: Purine metabolism. Proteins placed by automatic annotation (unreviewed entries).

Sub-pathway: GMP from XMP (L-Gln route)
Step 1 of 1: GMP synthase (glutamine-hydrolyzing) (EC 6.3.5.2). Genes: guaA (MAIT1_02169, A0A1Y2K252)
  XMP + L-glutamine + ATP + H2O = GMP + L-glutamate + AMP + diphosphate + 2 H(+) [RHEA:11680]
